One subsystem of Path2Models BMID000000140213, a genome-scale metabolic model of Brucella pinnipedialis (strain NCTC 12890 / BCCN 94-73 / B2/94): 48 reactions and 63 genes.
The model assigns no subsystems; reactions are grouped by the KEGG pathway of their KEGG reaction, so a group may be only a fragment of its pathway. Arrows are two-way because the pipeline did not curate directions.

1. succinyl-CoA:glycine C-succinyltransferase (decarboxylating), EC 2.3.1.37
   H(+) + glycine + succinyl-CoA(5-) <=> CoA + CO(2) + 5-aminolevulinate  (intracellular)
   Genes: BPI_I354

2. 5-aminolevulinate hydro-lyase (adding 5-aminolevulinate and cyclizing; porphobilinogen-forming), EC 4.2.1.24
   H(+) + 2 H2O + porphobilinogen(1-) <=> 2 5-aminolevulinate  (intracellular)
   Genes: BPI_I794 or MetaCyc_GJF0_791_MONOMER

3. (S)-4-Amino-5-oxopentanoate 4,5-aminomutase, EC 5.4.3.8
   5-aminolevulinate <=> (S)-4-amino-5-oxopentanoic acid zwitterion  (intracellular)
   Genes: BPI_II1164 or BPI_II415 or MetaCyc_GJF0_3404_MONOMER or MetaCyc_GJF0_2655_MONOMER

4. L-glutamate-semialdehyde: NADP+ oxidoreductase(L-glutamyl-tRNA(Glu)-forming), EC 1.2.1.70
   H(+) + NADPH + L-glutamyl-tRNA(Glu) <=> (S)-4-amino-5-oxopentanoic acid zwitterion + NADP(+) + tRNA(Glu)  (intracellular)

5. R05812, EC 1.3.1.54
   H(+) + cobalt-precorrin-6A + NADPH <=> NADP(+) + cobalt-dihydro-precorrin 6  (intracellular)
   Genes: BPI_I1351

6. precorrin-6Y:NADP+ oxidoreductase, EC 1.3.1.54
   H(+) + H(+) + precorrin-6A + NADPH <=> NADP(+) + precorrin-6B  (intracellular)
   Genes: BPI_I1351

7. S-Adenosyl-L-methionine:1-precorrin-6Y C5,15-methyltransferase (C-12-decarboxylating), EC 2.1.1.132
   2 H(+) + CO(2) + precorrin-8X(7-) + 2 S-adenosyl-L-homocysteine <=> 2 S-adenosyl-L-methionine + precorrin-6B  (intracellular)
   Genes: BPI_I1337 or MetaCyc_GJF0_1335_MONOMER

8. coproporphyrinogen-III:S-adenosyl-L-methionine oxidoreductase(decarboxylating), EC 1.3.99.22
   2 CO(2) + 2 5'-deoxyadenosine + protoporphyrinogen(2-) + 2 L-methionine zwitterion <=> 2 S-adenosyl-L-methionine + coproporphyrinogen III(4-)  (intracellular)
   Genes: BPI_I177 or BPI_II1260 or BPI_I1604 or MetaCyc_GJF0_3500_MONOMER or MetaCyc_GJF0_177_MONOMER

9. S-adenosyl-L-methionine:uroporphyrin-III C-methyltransferase, EC 2.1.1.107
   H(+) + 2 S-adenosyl-L-homocysteine + dihydrosirohydrochlorin <=> 2 S-adenosyl-L-methionine + uroporphyrinogen III(8-)  (intracellular)
   Genes: BPI_I1349 or BPI_I180

10. S-adenosyl-L-methionine:cobalt-factor-II C20-methyltransferase, EC 2.1.1.151
   H(+) + S-adenosyl-L-homocysteine + cobalt-factor III <=> S-adenosyl-L-methionine + cobalt-sirohydrochlorin  (intracellular)
   Genes: BPI_I1340

11. R05809, EC 2.1.1.131
   S-adenosyl-L-homocysteine + cobalt-precorrin 4 <=> S-adenosyl-L-methionine + cobalt-precorrin 3  (intracellular)
   Genes: BPI_I1341

12. cobalt-precorrin-4 methyltransferase, EC 2.1.1.133
   H(+) + S-adenosyl-L-homocysteine + cobalt-precorrin 5 <=> S-adenosyl-L-methionine + cobalt-precorrin 4  (intracellular)
   Genes: BPI_I1352

13. S-adenosyl-L-methionine:precorrin-4 C20-methyltransferase, EC 2.1.1.130
   H(+) + precorrin-3A(7-) + S-adenosyl-L-homocysteine <=> S-adenosyl-L-methionine + dihydrosirohydrochlorin  (intracellular)
   Genes: BPI_I1340

14. S-adenosyl-L-methionine:precorrin-3B C17-methyltransferase, EC 2.1.1.131
   2 H(+) + precorrin-4(8-) + S-adenosyl-L-homocysteine <=> precorrin-3B(7-) + S-adenosyl-L-methionine  (intracellular)
   Genes: BPI_I1341

15. S-adenosyl-L-methionine:precorrin-4 C11 methyltransferase, EC 2.1.1.133
   H(+) + precorrin-5(8-) + S-adenosyl-L-homocysteine <=> precorrin-4(8-) + S-adenosyl-L-methionine  (intracellular)
   Genes: BPI_I1352 or MetaCyc_GJF0_1350_MONOMER

16. S-adenosyl-L-methionine:cobalt-precorrin-5B (C1)-methyltransferase, EC 2.1.1.195
   2 H(+) + S-adenosyl-L-homocysteine + cobalt-precorrin-6A <=> S-adenosyl-L-methionine + Cobalt-precorrin 5B  (intracellular)
   Genes: BPI_I1350

17. cobalt-precorrin 5A acylhydrolase, EC 3.7.1.12
   H(+) + acetaldehyde + Cobalt-precorrin 5B <=> 2 H(+) + H2O + cobalt-precorrin 5  (intracellular)
   Genes: BPI_I1341 or BPI_I1353

18. precorrin-3A,NADH:oxygen oxidoreductase (20-hydroxylating), EC 1.14.13.83
   H(+) + NADH(2-) + precorrin-3A(7-) + dioxygen <=> precorrin-3B(7-) + H2O + NAD(+)  (intracellular)
   Genes: BPI_I1338

19. S-Adenosyl-L-methionine:uroporphyrin-III C-methyltransferase, EC 1.3.1.76, 2.1.1.107
   H(+) + NADH(2-) + sirohydrochlorin <=> NAD(+) + dihydrosirohydrochlorin  (intracellular)
   Genes: BPI_I180

20. Uroporphyrinogen-III carboxy-lyase, EC 4.1.1.37
   4 H(+) + uroporphyrinogen III(8-) <=> 4 CO(2) + coproporphyrinogen III(4-)  (intracellular)
   Genes: BPI_I2124 or MetaCyc_GJF0_2122_MONOMER

21. Coproporphyrinogen:oxygen oxidoreductase(decarboxylating), EC 1.3.3.3
   2 H(+) + dioxygen + coproporphyrinogen III(4-) <=> 2 CO(2) + 2 H2O + protoporphyrinogen(2-)  (intracellular)
   Genes: BPI_I1604 or BPI_I177 or BPI_II1260 or MetaCyc_GJF0_3500_MONOMER or MetaCyc_GJF0_177_MONOMER or MetaCyc_GJF0_1602_MONOMER

22. Uroporphyrinogen I carboxy-lyase, EC 4.1.1.37
   4 H(+) + uroporphyrinogen I <=> 4 CO(2) + coproporphyrinogen I  (intracellular)
   Genes: BPI_I2124 or MetaCyc_GJF0_2122_MONOMER

23. protoporphyrinogen-IX:oxygen oxidoreductase, EC 1.3.3.4
   3 hydrogen peroxide + Protoporphyrin <=> protoporphyrinogen(2-) + 3 dioxygen  (intracellular)
   Genes: MetaCyc_GJF0_2121_MONOMER

24. Hydroxymethylbilane hydro-lyase(cyclizing), EC 4.2.1.75
   H2O + uroporphyrinogen III(8-) <=> preuroporphyrinogen(8-)  (intracellular)
   Genes: BPI_I1945

25. porphobilinogen:(4-[2-carboxyethyl]-3-[carboxymethyl]pyrrol-2-yl)methyltransferase (hydrolysing), EC 2.5.1.61, 4.2.1.24, 4.3.1.8
   H2O + 4 porphobilinogen(1-) <=> 4 NH4(+) + preuroporphyrinogen(8-)  (intracellular)
   Genes: BPI_I1946

26. L-glutamate:tRNA(Glu) ligase (AMP-forming), EC 6.1.1.17, 6.1.1.24
   ATP + L-glutamate + tRNA(Glu) <=> diphosphate(3-) + AMP + L-glutamyl-tRNA(Glu)  (intracellular)
   Genes: BPI_I1056 or BPI_I1193 or MetaCyc_GJF0_1705_MONOMER or MetaCyc_GJF0_1054_MONOMER or MetaCyc_GJF0_1191_MONOMER

27. R05222, EC 2.7.7.62
   H(+) + GTP + adenosylcobinamide phosphate(1-) <=> diphosphate(3-) + adenosylcobinamide-GDP  (intracellular)
   Genes: BPI_I1360 or MetaCyc_GJF0_1358_MONOMER

28. R05223, EC 2.7.8.26
   H(+) + GMP(3-) + adenosylcobalamin <=> adenosylcobinamide-GDP + alpha-ribazole  (intracellular)
   Genes: BPI_I902 or MetaCyc_GJF0_899_MONOMER or MetaCyc_GJF0_2079_MONOMER

29. R04594, EC 3.1.3.73
   alpha-ribazole + phosphate <=> alpha-ribazole 5'-phosphate(2-) + H2O  (intracellular)

30. Nicotinate-nucleotide:dimethylbenzimidazole phospho-D-ribosyltransferase, EC 2.4.2.21
   H(+) + alpha-ribazole 5'-phosphate(2-) + nicotinate <=> 5,6-dimethylbenzimidazole + nicotinate beta-D-ribonucleotide  (intracellular)
   Genes: BPI_I903 or MetaCyc_GJF0_900_MONOMER

31. protoheme ferro-lyase (protoporphyrin-forming), EC 4.99.1.1
   2 H(+) + heme b <=> Fe(2+) + Protoporphyrin  (intracellular)
   Genes: BPI_II78 or MetaCyc_GJF0_2318_MONOMER

32. S-Adenosyl-L-methionine:uroporphyrin-III C-methyltransferase, EC 4.99.1.4
   H(+) + 2 H(+) + siroheme <=> Fe(2+) + sirohydrochlorin  (intracellular)
   Genes: BPI_I180 or MetaCyc_GJF0_180_MONOMER

33. Precorrin 8X 11,12-methylmutase, EC 5.4.1.2
   H(+) + precorrin-8X(7-) <=> hydrogenobyrinate  (intracellular)
   Genes: BPI_I1339 or MetaCyc_GJF0_1337_MONOMER

34. R05224, EC 6.3.5.9
   2 H2O + 2 ATP + 2 L-glutamine zwitterion + hydrogenobyrinate <=> 2 H(+) + 2 ADP + 2 L-glutamate + 2 phosphate + hydrogenobyrinate a,c-diamide  (intracellular)
   Genes: BPI_I1348 or MetaCyc_GJF0_1346_MONOMER

35. cobyrinate:L-glutamine amido-ligase (ADP-forming), EC 6.3.5.11
   2 H(+) + 2 ADP + 2 L-glutamate + 2 phosphate + cob(II)yrinic acid a,c diamide(4-) <=> cob(II)yrinate(6-) + 2 H2O + 2 ATP + 2 L-glutamine zwitterion  (intracellular)
   Genes: BPI_I1348

36. R05814, EC 5.4.1.2
   cob(II)yrinate(6-) <=> cobalt-precorrin-8X  (intracellular)
   Genes: BPI_I1339

37. R05225, EC 6.3.5.10
   4 H(+) + 4 ADP + adenosylcobyrate + 4 L-glutamate + 4 phosphate <=> adenosylcob(III)yrinate a,c-diamide + 4 H2O + 4 ATP + 4 L-glutamine zwitterion  (intracellular)
   Genes: BPI_I1363 or MetaCyc_GJF0_1361_MONOMER

38. ATP:cob(I)yrinic acid-a,c-diamide Cobeta-adenosyltransferase, EC 2.5.1.17
   H(+) + ATP + Cob(I)yrinate a,c diamide <=> adenosylcob(III)yrinate a,c-diamide + triphosphate(4-)  (intracellular)
   Genes: BPI_I1357

39. ATP:cobinamide Cobeta-adenosyltransferase, EC 2.5.1.17
   H(+) + cob(I)inamide + ATP <=> triphosphate(4-) + adenosylcobinamide  (intracellular)
   Genes: BPI_I1357 or MetaCyc_GJF0_2033_MONOMER or MetaCyc_GJF0_1355_MONOMER

40. R05221, EC 2.7.1.156
   H(+) + ADP + adenosylcobinamide phosphate(1-) <=> ATP + adenosylcobinamide  (intracellular)
   Genes: BPI_I1360

41. R06558, EC 2.7.1.156
   H(+) + GTP + adenosylcobinamide <=> H(+) + GDP(2-) + adenosylcobinamide phosphate(1-)  (intracellular)
   Genes: BPI_I1360

42. adenosylcobyric acid:(R)-1-aminopropan-2-yl phosphate ligase, EC 6.3.1.10
   H(+) + ADP + adenosylcobinamide phosphate(1-) + phosphate <=> (R)-1-ammoniopropan-2-yl phosphate(1-) + ATP + adenosylcobyrate  (intracellular)
   Genes: BPI_I1346 or BPI_I1347 or MetaCyc_GJF0_1344_MONOMER

43. adenosylcobyric acid:(R)-1-aminopropan-2-ol ligase (ADP-forming), EC 6.3.1.10
   H(+) + adenosylcobinamide + ADP + phosphate <=> (2R)-2-hydroxypropylammonium + ATP + adenosylcobyrate  (intracellular)
   Genes: BPI_I1346 or BPI_I1347

44. adenosylcobinamide amidohydrolase, EC 3.5.1.90
   H2O + adenosylcobinamide <=> (2R)-2-hydroxypropylammonium + adenosylcobyrate  (intracellular)
   Genes: BPI_I1346 or BPI_I1347

45. ATP:cob(I)alamin Co-beta-adenosyltransferase, EC 2.5.1.17
   H(+) + ATP + cob(I)alamin <=> triphosphate(4-) + adenosylcobalamin  (intracellular)
   Genes: MetaCyc_GJF0_2033_MONOMER or MetaCyc_GJF0_1355_MONOMER

46. hydrogenobyrinic-acid-a,c-diamide:cobalt cobalt-ligase (ADP-forming), EC 6.6.1.2
   H2O + ATP + Co(2+) + hydrogenobyrinate a,c-diamide <=> 3 H(+) + ADP + phosphate + cob(II)yrinic acid a,c diamide(4-)  (intracellular)
   Genes: BPI_I1358 or BPI_I2080 or BPI_I2081 or MetaCyc_GJF0_1356_MONOMER

47. cob(II)yrinic acid-a,c-diamide:FMN oxidoreductase, EC 1.16.8.1
   2 H(+) + flavin mononucleotide + 2 Cob(I)yrinate a,c diamide <=> FMNH2 + 2 cob(II)yrinic acid a,c diamide(4-)  (intracellular)
   Genes: BPI_I1344

48. R07412
   ferroheme o <=> heme a  (intracellular)
   Genes: BPI_I826

Subsystem: Porphyrin and chlorophyll metabolism